Organism: Candidatus Hamiltonella defensa Bemisia tabaci MEAM1, genome GCF_002285855.1 (Gammaproteobacteria); 1 of 2 orthologous groups of one pathway present.

- PutA, Proline dehydrogenase (COG0506; EC 1.5.5.2): BA171_RS07560 (WP_046493639.1, 1274 aa)
  L-proline + a quinone = (S)-1-pyrroline-5-carboxylate + a quinol + H(+)
Not found in this genome: AdhE (COG1012)

Pathway or system: Proline degradation.
